Lipoprotein biosynthesis (signal peptide cleavage) in Pseudescherichia vulneris NBRC 102420

Class: Protein modification. Proteins placed by automatic annotation (unreviewed entries).

Other members. Genes: lspA (EV102420_02_03400, A0A090UVW3)
